Organism: Acidovorax carolinensis. Proteins placed by automatic annotation (unreviewed entries).

Sub-pathway: phenylpyruvate from prephenate
Step 1 of 1: prephenate dehydratase (EC 4.2.1.51); chorismate mutase (EC 5.4.99.5). Genes: CBP34_08190 (A0A240U2M1), CBP36_08740 (A0A240UCX7)
  prephenate + H(+) = 3-phenylpyruvate + CO2 + H2O [RHEA:21648]
  chorismate = prephenate [RHEA:13897]

Pathway: L-phenylalanine biosynthesis (amino-acid biosynthesis) in Acidovorax carolinensis.
